Organism: Desulfosediminicola ganghwensis IMCC35004, genome GCF_005116675.2 (Thermodesulfobacteriota); 14 of 15 orthologous groups of one pathway present.

- NuoB, NADH:ubiquinone oxidoreductase 20 kD subunit (chain B) or related Fe-S oxidoreductase (COG0377; EC 7.1.1.2): FCL45_RS18440 (WP_228721515.1, 161 aa), FCL45_RS21160 (WP_136797010.1, 170 aa)
  a ubiquinone + NADH + 5 H(+)(in) = a ubiquinol + NAD(+) + 4 H(+)(out)
- NuoD, NADH:ubiquinone oxidoreductase 49 kD subunit (chain D) (COG0649; EC 7.1.1.2): FCL45_RS18450 (WP_136798543.1, 372 aa), FCL45_RS21155 (WP_228721391.1, 551 aa)
  a ubiquinone + NADH + 5 H(+)(in) = a ubiquinol + NAD(+) + 4 H(+)(out)
- NuoK, NADH:ubiquinone oxidoreductase subunit 11 or 4L (chain K) (COG0713; EC 7.1.1.2): FCL45_RS18470 (WP_136798547.1, 108 aa), FCL45_RS21120 (WP_136797004.1, 98 aa)
  a ubiquinone + NADH + 5 H(+)(in) = a ubiquinol + NAD(+) + 4 H(+)(out)
- NuoA, NADH:ubiquinone oxidoreductase subunit 3 (chain A) (COG0838; EC 7.1.1.2): FCL45_RS18435 (WP_136798540.1, 140 aa), FCL45_RS21165 (WP_136797011.1, 119 aa)
  a ubiquinone + NADH + 5 H(+)(in) = a ubiquinol + NAD(+) + 4 H(+)(out)
- NuoJ, NADH:ubiquinone oxidoreductase subunit 6 (chain J) (COG0839; EC 7.1.1.2): FCL45_RS18465 (WP_136798546.1, 174 aa), FCL45_RS21125 (WP_228721389.1, 169 aa)
  a ubiquinone + NADH + 5 H(+)(in) = a ubiquinol + NAD(+) + 4 H(+)(out)
- NuoC, NADH:ubiquinone oxidoreductase 27 kD subunit (chain C) (COG0852; EC 7.1.1.2): FCL45_RS18445 (WP_136798542.1, 180 aa), FCL45_RS21155 (WP_228721391.1, 551 aa)
  a ubiquinone + NADH + 5 H(+)(in) = a ubiquinol + NAD(+) + 4 H(+)(out)
- NuoH, NADH:ubiquinone oxidoreductase subunit 1 (chain H) (COG1005; EC 7.1.1.2): FCL45_RS18455 (WP_136798544.1, 336 aa), FCL45_RS21135 (WP_136797006.1, 428 aa)
  a ubiquinone + NADH + 5 H(+)(in) = a ubiquinol + NAD(+) + 4 H(+)(out)
- NuoN, NADH:ubiquinone oxidoreductase subunit 2 (chain N) (COG1007; EC 7.1.1.2): FCL45_RS18495 (WP_136798552.1, 470 aa), FCL45_RS21105 (WP_136797001.1, 470 aa)
  a ubiquinone + NADH + 5 H(+)(in) = a ubiquinol + NAD(+) + 4 H(+)(out)
- NuoM, NADH:ubiquinone oxidoreductase subunit 4 (chain M) (COG1008; EC 7.1.1.2): FCL45_RS18490 (WP_136798551.1, 507 aa), FCL45_RS21110 (WP_136797002.1, 506 aa)
  a ubiquinone + NADH + 5 H(+)(in) = a ubiquinol + NAD(+) + 4 H(+)(out)
- NuoL, Membrane H+-translocase/NADH:ubiquinone oxidoreductase subunit 5 (chain L)/Multisubunit Na+/H+ antiporter, MnhA subunit (COG1009; EC 7.1.1.2): FCL45_RS18475 (WP_136798548.1, 497 aa), FCL45_RS21115 (WP_136797003.1, 639 aa)
  a ubiquinone + NADH + 5 H(+)(in) = a ubiquinol + NAD(+) + 4 H(+)(out)
- NuoG, NADH dehydrogenase/NADH:ubiquinone oxidoreductase 75 kD subunit (chain G) (COG1034; EC 7.1.1.2): FCL45_RS21140 (WP_136797007.1, 520 aa)
  a ubiquinone + NADH + 5 H(+)(in) = a ubiquinol + NAD(+) + 4 H(+)(out)
- NuoI, Formate hydrogenlyase subunit 6/NADH:ubiquinone oxidoreductase 23 kD subunit (chain I) (COG1143; EC 7.1.1.2): FCL45_RS02800 (WP_136796151.1, 308 aa), FCL45_RS02825 (WP_136796147.1, 424 aa), FCL45_RS05395 (WP_136798456.1, 250 aa), FCL45_RS07440 (WP_136797432.1, 590 aa), FCL45_RS12870 (WP_136797877.1, 785 aa), FCL45_RS12875 (WP_136797876.1, 546 aa), FCL45_RS14945 (WP_136796731.1, 249 aa), FCL45_RS18460 (WP_136798545.1, 146 aa), FCL45_RS19815 (WP_136798001.1, 397 aa), FCL45_RS20400 (WP_136798744.1, 1181 aa), FCL45_RS21130 (WP_136797005.1, 174 aa)
  a ubiquinone + NADH + 5 H(+)(in) = a ubiquinol + NAD(+) + 4 H(+)(out)
- NuoF, NADH:ubiquinone oxidoreductase, NADH-binding 51 kD subunit (chain F) (COG1894; EC 7.1.1.2): FCL45_RS07690 (WP_136797346.1, 671 aa), FCL45_RS21145 (WP_228721390.1, 432 aa)
  a ubiquinone + NADH + 5 H(+)(in) = a ubiquinol + NAD(+) + 4 H(+)(out)
- NuoE, NADH:ubiquinone oxidoreductase 24 kD subunit (chain E) (COG1905; EC 7.1.1.2): FCL45_RS21150 (WP_136797008.1, 168 aa)
  a ubiquinone + NADH + 5 H(+)(in) = a ubiquinol + NAD(+) + 4 H(+)(out)
Not found in this genome: NDUFA12 (COG3761)

Pathway or system: NADH dehydrogenase.
